Organism: Durio zibethinus
Source: MapMan bin assignment (PLAZA 5.0)

Light (95):
Duzib041G0407, Duzib041G0596, Duzib052G0036, Duzib052G0064, Duzib052G0473, Duzib052G0748, Duzib052G1028, Duzib052G1233, Duzib068G0020, Duzib068G0382, Duzib068G0593, Duzib068G0819, Duzib068G0868, Duzib084G0548, Duzib084G0639, Duzib084G0870, Duzib084G1162, Duzib093G0141, Duzib093G0438, Duzib093G0459, Duzib093G0696, Duzib093G1052, Duzib093G1145, Duzib106G0002, Duzib106G0443,
Duzib106G1325, Duzib106G1893, Duzib116G0427, Duzib116G0948, Duzib128G1708, Duzib132G0538, Duzib133G0060, Duzib133G0671, Duzib138G0075, Duzib138G0411, Duzib138G0738, Duzib138G1041, Duzib138G1278, Duzib138G1290, Duzib138G1612, Duzib138G1688, Duzib147G0314, Duzib147G0323, Duzib147G1501, Duzib150G0646, Duzib150G0794, Duzib151G0115, Duzib151G0227, Duzib151G0400, Duzib151G1014,
Duzib160G0105, Duzib160G0253, Duzib168G0264, Duzib168G0393, Duzib168G0974, Duzib168G1553, Duzib168G1559, Duzib168G1912, Duzib168G2399, Duzib170G0472, Duzib170G0636, Duzib170G0858, Duzib177G0099, Duzib177G0101, Duzib177G0820, Duzib187G0645, Duzib187G0973, Duzib187G1164, Duzib205G0441, Duzib205G0698, Duzib205G1213, Duzib205G1664, Duzib205G1858, Duzib211G0136, Duzib211G0390,
Duzib211G0622, Duzib212G0194, Duzib235G0040, Duzib235G1435, Duzib248G0278, Duzib248G0629, Duzib248G1153, Duzib248G1315, Duzib251G0109, Duzib251G0139, Duzib251G0167, Duzib251G0475, Duzib264G1077, Duzib268G0299, Duzib268G0656, Duzib268G0807, Duzib268G0842, Duzib268G0957, Duzib268G1053, Duzib268G1264

Symbiont (67):
Duzib041G0179, Duzib052G0897, Duzib052G0977, Duzib068G0028, Duzib068G0324, Duzib068G1066, Duzib068G1450, Duzib084G0463, Duzib084G0673, Duzib084G1360, Duzib093G0593, Duzib093G0686, Duzib093G1127, Duzib114G0502, Duzib116G0702, Duzib128G0563, Duzib128G1513, Duzib132G0798, Duzib132G0844, Duzib133G0095, Duzib133G1083, Duzib138G1589, Duzib147G0096, Duzib147G0554, Duzib147G0671,
Duzib147G1207, Duzib147G1383, Duzib147G1435, Duzib150G1030, Duzib151G0366, Duzib151G0816, Duzib151G1111, Duzib160G0054, Duzib168G1419, Duzib168G1600, Duzib170G0160, Duzib177G0057, Duzib177G0127, Duzib177G0431, Duzib177G0435, Duzib187G0070, Duzib187G0141, Duzib187G0246, Duzib187G0925, Duzib187G1308, Duzib205G0384, Duzib205G0498, Duzib205G0751, Duzib205G0752, Duzib205G1293,
Duzib205G1325, Duzib205G1505, Duzib212G0766, Duzib248G0122, Duzib248G1318, Duzib251G0203, Duzib251G0340, Duzib251G0356, Duzib251G0474, Duzib251G0553, Duzib264G0145, Duzib264G0301, Duzib264G0927, Duzib268G0089, Duzib268G0094, Duzib268G0824, Duzib268G0882

Virus (32):
Duzib132G0239, Duzib084G0778, Duzib138G1753, Duzib187G1004, Duzib128G1592, Duzib251G0002, Duzib052G0536, Duzib052G1064, Duzib160G0867, Duzib268G0927, Duzib205G1909, Duzib116G0511, Duzib251G0173, Duzib128G1656, Duzib264G1021, Duzib138G1221, Duzib192G0336, Duzib041G0176, Duzib248G1476, Duzib138G1885, Duzib068G1085, Duzib235G1409, Duzib114G0852, Duzib268G1235, Duzib138G0251,
Duzib093G1886, Duzib212G0872, Duzib147G1294, Duzib248G1239, Duzib205G1446, Duzib132G0103, Duzib133G0200

Multi-stress (2):
Duzib052G0234, Duzib138G0244

Carbon dioxide (9):
Duzib052G0082, Duzib084G0559, Duzib132G0507, Duzib147G0605, Duzib160G0922, Duzib192G1011, Duzib205G1508, Duzib235G1532, Duzib264G1007

Gravity (26):
Duzib235G0718 Duzib147G0275 Duzib041G0094 Duzib106G0946 Duzib192G0993 Duzib116G0102 Duzib251G0754 Duzib187G1637 Duzib147G1699 Duzib093G1935 Duzib151G0849 Duzib248G0074 Duzib093G0578 Duzib187G1551 Duzib248G0187 Duzib264G0819 Duzib116G0852 Duzib041G0423 Duzib268G0851 Duzib268G0533 Duzib264G0242 Duzib128G0655 Duzib268G1080 Duzib251G0083 Duzib093G0329
Duzib147G0228

Temperature (41):
Duzib205G1937, Duzib177G0888, Duzib147G0142, Duzib187G1279, Duzib138G1461, Duzib068G1025, Duzib084G1216, Duzib106G0329, Duzib213G0526, Duzib151G0400, Duzib151G0579, Duzib212G0332, Duzib264G1062, Duzib068G0589, Duzib128G1979, Duzib187G0947, Duzib205G1888, Duzib187G1756, Duzib213G0946, Duzib187G0656, Duzib147G0556, Duzib052G0473, Duzib068G0744, Duzib132G0788, Duzib116G0847,
Duzib041G0610, Duzib106G2059, Duzib147G0333, Duzib147G0988, Duzib205G1604, Duzib093G0015, Duzib235G1435, Duzib128G1855, Duzib068G0758, Duzib187G0201, Duzib052G0205, Duzib147G1673, Duzib187G1836, Duzib084G0666, Duzib084G0855, Duzib264G0629

Drought (1):
Duzib068G1132

Salinity (21):
Duzib041G0462, Duzib068G1009, Duzib084G1384, Duzib133G0212, Duzib133G0812, Duzib133G1255, Duzib138G0816, Duzib150G0474, Duzib150G1009, Duzib150G1160, Duzib168G0518, Duzib168G2354, Duzib170G0065, Duzib187G0371, Duzib187G0929, Duzib211G0333, Duzib211G0543, Duzib248G0040, Duzib251G0574, Duzib268G0109, Duzib268G1299

Toxic compounds (21):
Duzib093G0726, Duzib093G1046, Duzib093G1189, Duzib093G1669, Duzib106G1044, Duzib106G1710, Duzib114G0450, Duzib128G0323, Duzib128G1340, Duzib132G0270, Duzib132G0619, Duzib138G0580, Duzib138G0967, Duzib147G0432, Duzib147G0960, Duzib168G0776, Duzib170G0030, Duzib170G0610, Duzib213G0299, Duzib248G1284, Duzib264G1271

Damage (4):
Duzib147G1655, Duzib187G0804, Duzib187G1860, Duzib235G1298

Pathogen (182):
Duzib133G1198, Duzib211G0609, Duzib177G1091, Duzib251G0015, Duzib132G1213, Duzib041G0187, Duzib268G0430, Duzib093G0507, Duzib268G1448, Duzib213G0877, Duzib084G0932, Duzib132G0140, Duzib128G1265, Duzib093G0312, Duzib268G0652, Duzib093G0011, Duzib106G1437, Duzib268G0639, Duzib205G1206, Duzib068G1153, Duzib235G0124, Duzib170G0757, Duzib248G0108, Duzib132G0221, Duzib211G0360,
Duzib213G0057, Duzib150G1652, Duzib264G0020, Duzib132G0540, Duzib170G0957, Duzib168G2042, Duzib213G0741, Duzib106G0705, Duzib170G1084, Duzib170G0899, Duzib138G1592, Duzib106G1032, Duzib248G0917, Duzib187G1005, Duzib205G0530, Duzib213G0251, Duzib168G1516, Duzib116G0734, Duzib114G0350, Duzib212G0049, Duzib213G0145, Duzib138G0625, Duzib187G0403, Duzib093G0402, Duzib132G1088,
Duzib150G0633, Duzib248G1325, Duzib128G1817, Duzib213G0331, Duzib212G0150, Duzib168G0317, Duzib268G1199, Duzib147G0046, Duzib106G1811, Duzib093G1787, Duzib106G1779, Duzib177G1196, Duzib212G0595, Duzib106G0078, Duzib068G0082, Duzib150G0330, Duzib248G0383, Duzib187G1683, Duzib132G0313, Duzib268G1802, Duzib268G0884, Duzib168G1952, Duzib093G0380, Duzib268G1757, Duzib150G0498,
Duzib106G1655, Duzib268G0623, Duzib268G1891, Duzib268G0232, Duzib114G0780, Duzib133G0352, Duzib084G0222, Duzib168G1923, Duzib168G2341, Duzib248G0746, Duzib160G0772, Duzib211G0452, Duzib133G0883, Duzib138G1285, Duzib128G2062, Duzib235G1536, Duzib168G1139, Duzib248G0182, Duzib248G1505, Duzib132G0020, Duzib168G0152, Duzib128G1489, Duzib211G0504, Duzib093G0194, Duzib084G0520,
Duzib160G0832, Duzib187G1920, Duzib128G0099, Duzib213G0318, Duzib248G1477, Duzib251G0835, Duzib128G1163, Duzib106G0159, Duzib205G0883, Duzib205G1740, Duzib177G0472, Duzib235G0242, Duzib150G0312, Duzib211G0497, Duzib170G1112, Duzib192G0729, Duzib114G0524, Duzib168G0190, Duzib235G0611, Duzib093G1095, Duzib268G0999, Duzib205G1531, Duzib133G0064, Duzib187G1406, Duzib068G1038,
Duzib211G0632, Duzib151G0307, Duzib133G1090, Duzib212G0100, Duzib150G1300, Duzib213G0836, Duzib160G0025, Duzib168G1451, Duzib106G0139, Duzib168G0414, Duzib268G0537, Duzib128G0370, Duzib116G0549, Duzib106G1202, Duzib150G1403, Duzib212G0801, Duzib160G0232, Duzib093G2128, Duzib068G1417, Duzib211G0036, Duzib251G0759, Duzib168G1273, Duzib211G0251, Duzib268G1112, Duzib213G0394,
Duzib128G1342, Duzib093G1729, Duzib128G1680, Duzib160G0713, Duzib106G0739, Duzib116G0182, Duzib068G0327, Duzib187G1196, Duzib133G0067, Duzib132G0990, Duzib268G0580, Duzib212G0923, Duzib114G0200, Duzib168G1475, Duzib268G0041, Duzib133G0815, Duzib235G0675, Duzib248G0004, Duzib177G0826, Duzib192G1064, Duzib147G1638, Duzib212G0136, Duzib264G1224, Duzib264G0890, Duzib093G1494,
Duzib168G2011, Duzib128G0109, Duzib268G1381, Duzib128G0842, Duzib084G0626, Duzib264G0157, Duzib235G0519

MapMan bin: External stimuli response
Identifier: 26
Child terms with annotated genes: External stimuli response > light (95); External stimuli response > symbiont (67); External stimuli response > virus (32); External stimuli response > multi-stress (2); External stimuli response > carbon dioxide (9); External stimuli response > gravity (26); External stimuli response > temperature (41); External stimuli response > drought (1); External stimuli response > salinity (21); External stimuli response > toxic compounds (21); External stimuli response > damage (4); External stimuli response > pathogen (182)
